AGORA2 Delftia acidovorans CCUG 15835: Primary amine metabolism
Organism: Delftia acidovorans CCUG 15835
3 reactions and 7 genes.

- H2O + N-Methyl-2-oxoglutaramate <=> 2-Oxoglutarate + methylammonium in the cytosol. N-Methyl-2-oxoglutaramate methylamidohydrolase, encoded by WP_016451132.1 or WP_016445248.1.
- p-Hydroxyphenylethanolamine <=> (4-hydroxyphenyl)acetaldehyde + Ammonium in the cytosol. Octopamine hydro-lyase (deaminating), encoded by WP_016452099.1 or HMPREF9702_RS23315 or WP_016451314.1.
- NADH + O2 + trimethylamine => H2O + NAD+ + Trimethylamine N-oxide in the cytosol. Trimethylamine,NADH:oxygen oxidoreductase (N-oxide-forming), encoded by WP_016451799.1 or WP_016451800.1.

Genes: WP_016451132.1, WP_016445248.1, WP_016452099.1, HMPREF9702_RS23315, WP_016451314.1, WP_016451799.1, WP_016451800.1